Ribosome 50S subunit in Catenibacterium mitsuokai DSM 15897

Genome GCF_025148785.1 (Erysipelotrichia); 32 of 33 orthologous groups present.

- RplA, Ribosomal protein L1 (COG0081): NQ499_RS03150 (WP_006505728.1, 226 aa)
- RplB, Ribosomal protein L2 (COG0090): NQ499_RS03275 (WP_006505626.1, 277 aa)
- RplC, Ribosomal protein L3 (COG0087): NQ499_RS03260 (WP_006505623.1, 227 aa)
- RplD, Ribosomal protein L4 (COG0088): NQ499_RS03265 (WP_040389859.1, 207 aa)
- RplE, Ribosomal protein L5 (COG0094): NQ499_RS03320 (WP_006505635.1, 179 aa)
- RplF, Ribosomal protein L6P/L9E (COG0097): NQ499_RS03335 (WP_006505637.1, 181 aa)
- RplI, Ribosomal protein L9 (COG0359): NQ499_RS00890 (WP_006505594.1, 148 aa)
- RplJ, Ribosomal protein L10 (COG0244): NQ499_RS03155 (WP_006505727.1, 180 aa)
- RplK, Ribosomal protein L11 (COG0080): NQ499_RS03145 (WP_259848598.1, 142 aa)
- RplL, Ribosomal protein L7/L12 (COG0222): NQ499_RS03160 (WP_006505726.1, 121 aa)
- RplM, Ribosomal protein L13 (COG0102): NQ499_RS03450 (WP_006505660.1, 144 aa)
- RplN, Ribosomal protein L14 (COG0093): NQ499_RS03310 (WP_006505633.1, 122 aa)
- RplO, Ribosomal protein L15 (COG0200): NQ499_RS03355 (WP_006505641.1, 146 aa)
- RplP, Ribosomal protein L16/L10AE (COG0197): NQ499_RS03295 (WP_006505630.1, 136 aa)
- RplQ, Ribosomal protein L17 (COG0203): NQ499_RS03400 (WP_006505650.1, 120 aa)
- RplR, Ribosomal protein L18 (COG0256): NQ499_RS03340 (WP_006505638.1, 118 aa)
- RplS, Ribosomal protein L19 (COG0335): NQ499_RS08870 (WP_006504716.1, 115 aa)
- RplT, Ribosomal protein L20 (COG0292): NQ499_RS09405 (WP_006505448.1, 119 aa)
- RplU, Ribosomal protein L21 (COG0261): NQ499_RS08830 (WP_040389617.1, 102 aa)
- RplV, Ribosomal protein L22 (COG0091): NQ499_RS03285 (WP_006505628.1, 110 aa)
- RplW, Ribosomal protein L23 (COG0089): NQ499_RS03270 (WP_006505625.1, 97 aa)
- RplX, Ribosomal protein L24 (COG0198): NQ499_RS03315 (WP_006505634.1, 104 aa)
- RpmA, Ribosomal protein L27 (COG0211): NQ499_RS08820 (WP_022425801.1, 93 aa)
- RpmB, Ribosomal protein L28 (COG0227): NQ499_RS08755 (WP_022425067.1, 61 aa)
- RpmC, Ribosomal protein L29 (COG0255): NQ499_RS03300 (WP_006505631.1, 64 aa)
- RpmD, Ribosomal protein L30/L7E (COG1841): NQ499_RS03350 (WP_040389860.1, 62 aa)
- RpmE, Ribosomal protein L31 (COG0254): NQ499_RS01665 (WP_006507087.1, 67 aa)
- RpmF, Ribosomal protein L32 (COG0333): NQ499_RS04730 (WP_006504992.1, 58 aa)
- RpmG, Ribosomal protein L33 (COG0267): NQ499_RS03120 (WP_006505734.1, 49 aa), NQ499_RS07405 (WP_006506678.1, 49 aa)
- RpmH, Ribosomal protein L34 (COG0230): NQ499_RS13605 (WP_006504672.1, 44 aa)
- RpmI, Ribosomal protein L35 (COG0291): NQ499_RS09410 (WP_006505447.1, 62 aa)
- RpmJ, Ribosomal protein L36 (COG0257): NQ499_RS03380 (WP_006505646.1, 37 aa)
Not found in this genome: RplY (COG1825)
